DTMP biosynthesis via salvage pathway in Roseateles aquatilis

Class: Pyrimidine metabolism. Proteins placed by automatic annotation (unreviewed entries).

Sub-pathway: dTMP from thymine
Step 1 of 2: thymidine phosphorylase (EC 2.4.2.4); pyrimidine-nucleoside phosphorylase (EC 2.4.2.2). Genes: deoA (CDN99_00290, A0A246JK15)
  thymidine + phosphate = 2-deoxy-alpha-D-ribose 1-phosphate + thymine [RHEA:16037]
